Protein modification > cysteine disulfide formation > endoplasmic reticulum > protein disulfide isomerase (PDI-B)
Lupinus albus, MapMan bin assignment (PLAZA 5.0)

Identifier: 18.12.1.3
Parent bin: Protein modification > cysteine disulfide formation > endoplasmic reticulum

Genes assigned to this bin (3):
- Lalb_Chr02g0141731
- Lalb_Chr03g0036111
- Lalb_Chr06g0161961
